Organism: Zea mays
Source: MapMan bin assignment (PLAZA 5.0)

Component Tic20-I/IV (3):
LOC100272545, LOC100273053, LOC100282929

MapMan bin: Protein translocation > chloroplast > inner envelope TIC translocation system > TIC-20 complex
Identifier: 23.1.3.1
Parent bin: Protein translocation > chloroplast > inner envelope TIC translocation system
Child terms with annotated genes: Protein translocation > chloroplast > inner envelope TIC translocation system > TIC-20 complex > component Tic20-I/IV (3)
